L-serine biosynthesis in Treponema rectale

Class: Amino-acid biosynthesis. Proteins placed by automatic annotation (unreviewed entries).

Sub-pathway: L-serine from 3-phospho-D-glycerate
Step 1 of 3: phosphoglycerate dehydrogenase (EC 1.1.1.95); 2-oxoglutarate reductase (EC 1.1.1.399). Genes: HNP77_001633 (A0A840SEF4)
  (2R)-3-phosphoglycerate + NAD(+) = 3-phosphooxypyruvate + NADH + H(+) [RHEA:12641]
  (R)-2-hydroxyglutarate + NAD(+) = 2-oxoglutarate + NADH + H(+) [RHEA:49612]
Step 2 of 3: phosphoserine transaminase (EC 2.6.1.52). Genes: serC (HNP77_001634, A0A840SET5)
  O-phospho-L-serine + 2-oxoglutarate = 3-phosphooxypyruvate + L-glutamate [RHEA:14329]
  4-(phosphooxy)-L-threonine + 2-oxoglutarate = (R)-3-hydroxy-2-oxo-4-phosphooxybutanoate + L-glutamate [RHEA:16573]
